A KEGG organism pathway
Organism: Candidatus Koribacter versatilis (Prokaryotes > Bacteria > Acidobacteriota > Korobacter)
Genes are placed on KEGG's reference pathway by orthology. The organism may not use every step.

Reactions
- (S)-3-Hydroxyhexadecanoyl-CoA <=> 3-Oxopalmitoyl-CoA. (S)-3-Hydroxyhexadecanoyl-CoA + NAD+ <=> 3-Oxopalmitoyl-CoA + NADH + H+ (R04737, EC 1.1.1.35). Catalysed by 3-hydroxyacyl-CoA dehydrogenase: Acid345_2469.
- 3-Oxopalmitoyl-CoA <=> Tetradecanoyl-CoA + Acetyl-CoA. Tetradecanoyl-CoA + Acetyl-CoA <=> CoA + 3-Oxopalmitoyl-CoA (R03991, EC 2.3.1.16). Catalysed by acetyl-CoA acyltransferase: Acid345_2470.
- (S)-3-Hydroxytetradecanoyl-CoA <=> 3-Oxotetradecanoyl-CoA. (S)-3-Hydroxytetradecanoyl-CoA + NAD+ <=> 3-Oxotetradecanoyl-CoA + NADH (R04739, EC 1.1.1.35). Catalysed by 3-hydroxyacyl-CoA dehydrogenase: Acid345_2469.
- 3-Oxotetradecanoyl-CoA <=> Lauroyl-CoA + Acetyl-CoA. Lauroyl-CoA + Acetyl-CoA <=> CoA + 3-Oxotetradecanoyl-CoA (R03858, EC 2.3.1.16). Catalysed by acetyl-CoA acyltransferase: Acid345_2470.
- (S)-3-Hydroxydodecanoyl-CoA <=> 3-Oxododecanoyl-CoA. (S)-3-Hydroxydodecanoyl-CoA + NAD+ <=> 3-Oxododecanoyl-CoA + NADH + H+ (R04741, EC 1.1.1.35). Catalysed by 3-hydroxyacyl-CoA dehydrogenase: Acid345_2469.
- 3-Oxododecanoyl-CoA <=> Decanoyl-CoA + Acetyl-CoA. Decanoyl-CoA + Acetyl-CoA <=> CoA + 3-Oxododecanoyl-CoA (R04742, EC 2.3.1.16). Catalysed by acetyl-CoA acyltransferase: Acid345_2470.
- (S)-Hydroxydecanoyl-CoA <=> 3-Oxodecanoyl-CoA. (S)-Hydroxydecanoyl-CoA + NAD+ <=> 3-Oxodecanoyl-CoA + NADH + H+ (R04743, EC 1.1.1.35). Catalysed by 3-hydroxyacyl-CoA dehydrogenase: Acid345_2469.
- 3-Oxodecanoyl-CoA <=> Octanoyl-CoA + Acetyl-CoA. Octanoyl-CoA + Acetyl-CoA <=> CoA + 3-Oxodecanoyl-CoA (R03778, EC 2.3.1.16). Catalysed by acetyl-CoA acyltransferase: Acid345_2470.
- (S)-3-Hydroxyoctanoyl-CoA <=> 3-Oxooctanoyl-CoA. (S)-3-Hydroxyoctanoyl-CoA + NAD+ <=> 3-Oxooctanoyl-CoA + NADH + H+ (R04745, EC 1.1.1.35). Catalysed by 3-hydroxyacyl-CoA dehydrogenase: Acid345_2469.
- 3-Oxooctanoyl-CoA <=> Hexanoyl-CoA + Acetyl-CoA. Hexanoyl-CoA + Acetyl-CoA <=> CoA + 3-Oxooctanoyl-CoA (R04747, EC 2.3.1.16). Catalysed by acetyl-CoA acyltransferase: Acid345_2470.
- (S)-Hydroxyhexanoyl-CoA <=> 3-Oxohexanoyl-CoA. (S)-Hydroxyhexanoyl-CoA + NAD+ <=> 3-Oxohexanoyl-CoA + NADH + H+ (R04748, EC 1.1.1.35). Catalysed by 3-hydroxyacyl-CoA dehydrogenase: Acid345_2469.
- 3-Oxohexanoyl-CoA <=> Butanoyl-CoA + Acetyl-CoA. Acetyl-CoA + Butanoyl-CoA <=> CoA + 3-Oxohexanoyl-CoA (R01177, EC 2.3.1.16, 2.3.1.9). Catalysed by acetyl-CoA C-acetyltransferase: Acid345_3239; acetyl-CoA acyltransferase: Acid345_2470.
- (S)-3-Hydroxybutanoyl-CoA <=> Acetoacetyl-CoA. (S)-3-Hydroxybutanoyl-CoA + NAD+ <=> Acetoacetyl-CoA + NADH + H+ (R01975, EC 1.1.1.35). Catalysed by 3-hydroxyacyl-CoA dehydrogenase: Acid345_2469.
- Acetoacetyl-CoA <=> Acetyl-CoA. 2 Acetyl-CoA <=> CoA + Acetoacetyl-CoA (R00238, EC 2.3.1.16, 2.3.1.9). Catalysed by acetyl-CoA C-acetyltransferase: Acid345_3239; acetyl-CoA acyltransferase: Acid345_2470.
- Hexadecanoic acid <=> Palmitoyl-CoA. ATP + Hexadecanoic acid + CoA <=> AMP + Palmitoyl-CoA + Diphosphate (R01280, EC 6.2.1.3). Catalysed by long-chain-fatty-acid---CoA ligase: Acid345_2858, Acid345_2081, Acid345_2969.
- Acyl-carrier protein + Long-chain fatty acid <=> Long-chain acyl-[acyl-carrier protein]. ATP + Long-chain fatty acid + Acyl-carrier protein <=> AMP + Diphosphate + Long-chain acyl-[acyl-carrier protein] (R01406, EC 6.2.1.20). Catalysed by acyl-[acyl-carrier-protein]-phospholipid O-acyltransferase / long-chain-fatty-acid--[acyl-carrier-protein] ligase: Acid345_4052.
- Glutaryl-CoA => Crotonoyl-CoA. Glutaryl-CoA + FAD <=> FADH2 + Crotonoyl-CoA + CO2 (R02487, EC 1.3.8.6). Catalysed by glutaryl-CoA dehydrogenase: Acid345_0610.
- Primary alcohol <=> Aldehyde. Primary alcohol + NAD+ <=> Aldehyde + NADH + H+ (R00623, EC 1.1.1.1). Catalysed by acetaldehyde dehydrogenase / alcohol dehydrogenase: Acid345_0379.

This pathway is Fatty acid degradation - Candidatus Koribacter versatilis.
KEGG pathway aba00071
Class: Metabolism > Lipid metabolism

Modules complete in this genome
- beta-Oxidation, acyl-CoA synthesis (M00086)
